Organism: Grimontia sedimenti. Proteins placed by automatic annotation (unreviewed entries).

Member: anhydro-N-acetylmuramic acid kinase (EC 2.7.1.170). Genes: anmK (G5S52_20170, A0A6M1RHU0)
  1,6-anhydro-N-acetyl-beta-muramate + ATP + H2O = N-acetyl-D-muramate 6-phosphate + ADP + H(+) [RHEA:24952]
Member: N-acetylmuramic acid 6-phosphate etherase (EC 4.2.1.126). Genes: murQ (G5S52_22435, A0A6M1RJI0)
  N-acetyl-D-muramate 6-phosphate + H2O = N-acetyl-D-glucosamine 6-phosphate + (R)-lactate [RHEA:26410]

Pathway: 1,6-anhydro-N-acetylmuramate degradation (amino-sugar metabolism) in Grimontia sedimenti.
